Tricarboxylic acid cycle in Sandaracinobacteroides saxicola

Class: Carbohydrate metabolism. Proteins placed by automatic annotation (unreviewed entries).

Sub-pathway: isocitrate from oxaloacetate
Step 1 of 2: citrate synthase (unknown stereospecificity) (EC 2.3.3.16); citrate (Si)-synthase (EC 2.3.3.1). Genes: H3309_10520 (A0A7G5IEN6)
  oxaloacetate + acetyl-CoA + H2O = citrate + CoA + H(+) [RHEA:16845]
Step 2 of 2: aconitate hydratase (EC 4.2.1.3); 2-methylisocitrate dehydratase (EC 4.2.1.99). Genes: acnA (H3309_15640, A0A7G5IH71)
  citrate = D-threo-isocitrate [RHEA:10336]
  (2S,3R)-3-hydroxybutane-1,2,3-tricarboxylate = 2-methyl-cis-aconitate + H2O [RHEA:17941]

Sub-pathway: succinate from succinyl-CoA (ligase route)
Step 1 of 1: succinate--CoA ligase (ADP-forming) (EC 6.2.1.5); succinate--CoA ligase (GDP-forming) (EC 6.2.1.4). Genes: sucD (H3309_15970, A0A7G5IHD1)
  succinate + ATP + CoA = succinyl-CoA + ADP + phosphate [RHEA:17661]
  GTP + succinate + CoA = succinyl-CoA + GDP + phosphate [RHEA:22120]
Step 1 of 1: succinate--CoA ligase (ADP-forming) (EC 6.2.1.5); succinate--CoA ligase (GDP-forming) (EC 6.2.1.4); malate--CoA ligase (EC 6.2.1.9). Genes: sucC (H3309_15975, A0A7G5IHD2)
  succinate + ATP + CoA = succinyl-CoA + ADP + phosphate [RHEA:17661]
  GTP + succinate + CoA = succinyl-CoA + GDP + phosphate [RHEA:22120]
  (S)-malate + ATP + CoA = (S)-malyl-CoA + ADP + phosphate [RHEA:26193]

Sub-pathway: fumarate from succinate (eukaryal route)
Step 1 of 1: succinate dehydrogenase (EC 1.3.5.1). Genes: H3309_10430 (A0A7G5IEL9), H3309_10455 (A0A7G5IEM4)
  a quinone + succinate = fumarate + a quinol [RHEA:40523]

Sub-pathway: (S)-malate from fumarate
Step 1 of 1: fumarate hydratase (EC 4.2.1.2). Genes: fumC (H3309_08540, A0A7G5IMJ5)
  (S)-malate = fumarate + H2O [RHEA:12460]

Not placed at a step:
Other members. Genes: sdhD (H3309_10460, A0A7G5IEM5)
